Protein modification > phosphorylation > TKL protein kinase superfamily > RLCK-VII receptor-like protein kinase families > receptor-like protein kinase (RLCK-VIIb)
Lotus japonicus, MapMan bin assignment (PLAZA 5.0)

Identifier: 18.4.1.37.2
Parent bin: Protein modification > phosphorylation > TKL protein kinase superfamily > RLCK-VII receptor-like protein kinase families

Genes assigned to this bin (1):
- Lj2g0026362
